Organism: Anopheles maculatus. Proteins placed by automatic annotation (unreviewed entries).

Sub-pathway: isopentenyl diphosphate from (R)-mevalonate
Step 1 of 3: mevalonate kinase (EC 2.7.1.36). Genes: AMAM008895 (A0A182SL29)
  (R)-mevalonate + ATP = (R)-5-phosphomevalonate + ADP + H(+) [RHEA:17065]

Not placed at a step:
Other members. Genes: AMAM006000 (A0A182SFX1)

Pathway: isopentenyl diphosphate biosynthesis via mevalonate pathway (isoprenoid biosynthesis) in Anopheles maculatus.
